Pathway: Tyrosine metabolism - Sulfuricurvum kujiense
KEGG pathway sku00350
Organism: Sulfuricurvum kujiense (Prokaryotes > Bacteria > Campylobacterota > Sulfuricurvum)
Projected from a reference pathway through KEGG orthologs, so not all of it need apply to this organism.
Only part of this genome's gene assignments is listed here.
Class: Metabolism > Amino acid metabolism

## Reactions
- L-Tyrosine <=> 3-(4-Hydroxyphenyl)pyruvate. L-Tyrosine + 2-Oxoglutarate <=> 3-(4-Hydroxyphenyl)pyruvate + L-Glutamate (R00734, EC 2.6.1.1, 2.6.1.9). Catalysed by aspartate aminotransferase: Sulku_1483; histidinol-phosphate aminotransferase: Sulku_1919.
